MapMan bin: Cell cycle organisation > mitosis and meiosis > sister chromatid separation
Species: Digitaria exilis
Database: MapMan bin assignment (PLAZA 5.0)
Identifier: 13.3.4
Parent bin: Cell cycle organisation > mitosis and meiosis
Child terms with annotated genes: Cell cycle organisation > mitosis and meiosis > sister chromatid separation > cohesin regulator complex (15); Cell cycle organisation > mitosis and meiosis > sister chromatid separation > cohesin loading (6); Cell cycle organisation > mitosis and meiosis > sister chromatid separation > cohesin establishment (11); Cell cycle organisation > mitosis and meiosis > sister chromatid separation > cohesin dissociation (2); Cell cycle organisation > mitosis and meiosis > sister chromatid separation > spindle assembly checkpoint machinery (17); Cell cycle organisation > mitosis and meiosis > sister chromatid separation > meiosis II spindle orientation (4)

Cell cycle organisation > mitosis and meiosis > sister chromatid separation > cohesin regulator complex (15):
- Dexi3A01G0015010
- Dexi3A01G0015490
- Dexi3B01G0015230
- Dexi3B01G0015770
- Dexi4A01G0020590
- Dexi4A01G0020600
- Dexi4B01G0020010
- Dexi4B01G0020020
- Dexi6A01G0009620
- Dexi6A01G0009630
- Dexi6A01G0021760
- Dexi6B01G0008450
- Dexi6B01G0020800
- Dexi8A01G0016550
- Dexi8B01G0014850

Cell cycle organisation > mitosis and meiosis > sister chromatid separation > cohesin loading (6):
Dexi2B01G0000740, Dexi9A01G0028800, Dexi9B01G0027680, Dexi7B01G0004150, Dexi7A01G0003320, Dexi2A01G0000780

Cell cycle organisation > mitosis and meiosis > sister chromatid separation > cohesin establishment (11):
- Dexi1A01G0020330
- Dexi1A01G0020320
- Dexi4B01G0011830
- Dexi4A01G0011630
- Dexi7B01G0012220
- Dexi1A01G0020180
- Dexi7A01G0011460
- Dexi1B01G0019000
- Dexi9A01G0019400
- Dexi9B01G0018950
- Dexi5B01G0033780

Cell cycle organisation > mitosis and meiosis > sister chromatid separation > cohesin dissociation (2):
- Dexi1A01G0028010
- Dexi1B01G0027500

Cell cycle organisation > mitosis and meiosis > sister chromatid separation > spindle assembly checkpoint machinery (17):
- Dexi2A01G0027810
- Dexi7B01G0011360
- Dexi8A01G0001490
- Dexi9B01G0039670
- Dexi1A01G0007530
- Dexi5A01G0034140
- Dexi5B01G0034260
- Dexi4B01G0002070
- Dexi8B01G0001380
- Dexi4A01G0001940
- Dexi2B01G0026440
- Dexi3A01G0001480
- Dexi7A01G0010530
- Dexi9B01G0016460
- Dexi1B01G0007360
- Dexi9A01G0040570
- Dexi9A01G0011860

Cell cycle organisation > mitosis and meiosis > sister chromatid separation > meiosis II spindle orientation (4):
Dexi1A01G0005350, Dexi1B01G0005080, Dexi4A01G0020450, Dexi4B01G0019870
